Urea degradation in Ornithobacterium rhinotracheale DSM 15997

Class: Nitrogen metabolism. Proteins placed by automatic annotation (unreviewed entries).

Sub-pathway: CO(2) and NH(3) from urea (urease route)
Step 1 of 1: urease (EC 3.5.1.5). Genes: ureA (Ornrh_1696, I4A1L7), ureB (Ornrh_1697, I4A1L8), ureC (Ornrh_1698, I4A1L9)
  urea + 2 H2O + H(+) = hydrogencarbonate + 2 NH4(+) [RHEA:20557]
